# RNA processing > RNA surveillance > mRNA deadenylation-dependent decay > exoribonuclease (SOV)

Organism: Glycine max
Source: MapMan bin assignment (PLAZA 5.0)

Genes assigned to this bin (2):
- LOC100815252 (DIS3-like exonuclease 2)
- LOC100817387 (DIS3-like exonuclease 2)

Identifier: 16.4.2.7
Parent bin: RNA processing > RNA surveillance > mRNA deadenylation-dependent decay
